Poxalicum (Penicillium-GEMs): alkane oxidation
Organism: Penicillium oxalicum
3 reactions and 3 genes.
The model file names no subsystems; reactions are grouped by the subsystem or pathway that their identifiers have in BiGG, VMH, KEGG or MetaCyc, so a group may be only a fragment of its pathway.

reaction | equation | compartment | EC | gene rule | PMID
no name ENZRXN-6066 | oxygen (OXYGEN-MOLECULE_CCO-CYTOSOL) + an omega-hydroxy fatty acid -> an omega-oxo fatty acid + hydrogen peroxide | several | - | 27 | -
no name ENZRXN-22961 | oxygen (OXYGEN-MOLECULE_CCO-CYTOSOL) + an alkane + a reduced [NADPH-hemoprotein reductase] -> an oxidized [NADPH-hemoprotein reductase] + H2O + a long-chain alcohol | several | - | 2643 or 8963 | -
no name ENZRXN-6064 | oxygen (OXYGEN-MOLECULE_CCO-CYTOSOL) + a long-chain alcohol -> a fatty aldehyde + hydrogen peroxide | several | - | 27 | -

Genes: 27, 2643, 8963